AMP biosynthesis via salvage pathway in Neolamprologus brichardi

Class: Purine metabolism. Proteins placed by automatic annotation (unreviewed entries).

Sub-pathway: AMP from adenosine
Step 1 of 1: adenosine kinase (EC 2.7.1.20). Genes: ENSNBRG00000011697.1 (A0A3Q4GYL7), ENSNBRG00000015743.1 (A0A3Q4HSM8)
  adenosine + ATP = AMP + ADP + H(+) [RHEA:20824]
